Pathway: Nicotinate and nicotinamide metabolism - Ricinus communis (castor bean)
KEGG pathway rcu00760
Organism: Ricinus communis (castor bean) (Eukaryotes > Plants > Eudicots > Spurge family)
Derived from the reference map by orthology, which does not show that the pathway is active here.
Class: Metabolism > Metabolism of cofactors and vitamins

[NAD biosynthesis, aspartate => quinolinate => NAD (module M00115, complete in this genome)]
(1) L-Aspartate => Iminoaspartate. L-Aspartate + Oxygen <=> Iminoaspartate + Hydrogen peroxide (R00481, EC 1.4.3.16). Catalysed by L-aspartate oxidase: 8271331.
(2) Iminoaspartate => Quinolinate. Quinolinate + 2 H2O + Orthophosphate <=> Iminoaspartate + Glycerone phosphate (R04292, EC 2.5.1.72). Catalysed by quinolinate synthase: 8278269.
(3) Quinolinate => Nicotinate D-ribonucleotide. Nicotinate D-ribonucleotide + Diphosphate + CO2 <=> Quinolinate + 5-Phospho-alpha-D-ribose 1-diphosphate (R03348, EC 2.4.2.19). Catalysed by nicotinate-nucleotide pyrophosphorylase (carboxylating): 8258180, 8258181.
(4) Nicotinate D-ribonucleotide <=> Deamino-NAD+. ATP + Nicotinate D-ribonucleotide <=> Diphosphate + Deamino-NAD+ (R03005, EC 2.7.7.1, 2.7.7.18). Catalysed by nicotinamide mononucleotide adenylyltransferase: 8284400.
(5) Deamino-NAD+ => NAD+. ATP + Deamino-NAD+ + L-Glutamine + H2O <=> AMP + Diphosphate + NAD+ + L-Glutamate (R00257, EC 6.3.5.1). Catalysed by NAD+ synthase (glutamine-hydrolysing): 8286263, 8286264, 8286266.

[Further reactions]
Nicotinate D-ribonucleotide <=> Nicotinate. Nicotinate D-ribonucleotide + Diphosphate + ADP + Orthophosphate <=> Nicotinate + 5-Phospho-alpha-D-ribose 1-diphosphate + ATP + H2O + H+ (R01724, EC 6.3.4.21). Catalysed by nicotinate phosphoribosyltransferase: 8289458.
Nicotinate D-ribonucleotide => Nicotinate D-ribonucleoside. Nicotinate D-ribonucleotide + H2O <=> Nicotinate D-ribonucleoside + Orthophosphate (R03346, EC 3.1.3.5, 3.1.3.-). Catalysed by 5'/3'-nucleotidase: 8272562, 8280933, 8284711; pyrimidine and pyridine-specific 5'-nucleotidase: 8270830.
Nicotinate D-ribonucleoside => Nicotinate. Nicotinate D-ribonucleoside + H2O <=> Nicotinate + D-Ribose (R10046, EC 3.2.2.3). Catalysed by uridine nucleosidase: 8267175, 8269680.
Deamino-NAD+ => Nicotinate D-ribonucleotide. Deamino-NAD+ + H2O <=> AMP + Nicotinate D-ribonucleotide (R03004, EC 3.6.1.22, 3.6.1.9). Catalysed by ectonucleotide pyrophosphatase/phosphodiesterase family member 1/3: 8272539; NAD+ diphosphatase: 8275852; ADP-ribose/NAD+ diphosphatase: 8260962, 8286828, 8287283.
NAD+ => Nicotinamide D-ribonucleotide. NAD+ + H2O <=> AMP + Nicotinamide D-ribonucleotide (R00103, EC 3.6.1.22, 3.6.1.9). Catalysed by ectonucleotide pyrophosphatase/phosphodiesterase family member 1/3: 8272539; NAD+ diphosphatase: 8275852; ADP-ribose/NAD+ diphosphatase: 8260962, 8286828, 8287283.
Nicotinamide D-ribonucleotide <=> NAD+. ATP + Nicotinamide D-ribonucleotide <=> Diphosphate + NAD+ (R00137, EC 2.7.7.1, 2.7.7.18). Catalysed by nicotinamide mononucleotide adenylyltransferase: 8284400.
NAD+ => NADP+. ATP + NAD+ <=> ADP + NADP+ (R00104, EC 2.7.1.23). Catalysed by NAD+ kinase: 8270982, 8271792, 8274315.
NAD+ => Nicotinamide. NAD+ + Histone N6-acetyl-L-lysine + H2O <=> Nicotinamide + Histone-L-lysine + O-Acetyl-ADP-ribose + H+ (R10633, EC 2.3.1.286). Catalysed by NAD-dependent protein deacetylase/lipoamidase sirtuin 4: 8270277; NAD-dependent protein deacetylase sirtuin 6: 8286827.
NAD+ => Nicotinamide. NAD+ + Protein N6-acetyl-L-lysine + H2O <=> Nicotinamide + Protein lysine + O-Acetyl-ADP-ribose + H+ (R10634, EC 2.3.1.286). Catalysed by NAD-dependent protein deacetylase/lipoamidase sirtuin 4: 8270277; NAD-dependent protein deacetylase sirtuin 6: 8286827.
Nicotinamide D-ribonucleotide => Nicotinamide-beta-riboside. Nicotinamide D-ribonucleotide + H2O <=> Nicotinamide-beta-riboside + Orthophosphate (R02323, EC 3.1.3.5, 3.1.3.-). Catalysed by 5'/3'-nucleotidase: 8272562, 8280933, 8284711; pyrimidine and pyridine-specific 5'-nucleotidase: 8270830.
Nicotinamide-beta-riboside => Nicotinamide. Nicotinamide-beta-riboside + H2O <=> Nicotinamide + D-Ribose (R01273, EC 3.2.2.3). Catalysed by uridine nucleosidase: 8267175, 8269680.

[Compounds on the reference map, across all species]
NAD+; NADP+; Pyruvate; Succinate; L-Aspartate; Glycerone phosphate; Fumarate; Nicotinamide; Propanoate; Succinate semialdehyde; Nicotinate; 4-Aminobutanoate; Nicotinamide D-ribonucleotide; Nicotine; Deamino-NAD+; 2,3-Dimethylmaleate; 6-Hydroxynicotinate; (S)-6-Hydroxynicotine; 2,5-Dihydroxypyridine; Nicotinate D-ribonucleotide; 6-Hydroxypseudooxynicotine; Maleic acid; Maleamate; Methylitaconate; 1-Methylnicotinamide; 2-Methyleneglutarate; (R)-6-Hydroxynicotine; 2,6-Dihydroxypyridine; Nicotinamide-beta-riboside; 2,3,6-Trihydroxypyridine; (2R,3S)-2,3-Dimethylmalate; Quinolinate; 6-Oxo-1,4,5,6-tetrahydronicotinate; Nicotinurate; Iminoaspartate; Nicotinate D-ribonucleoside; N1-Methyl-2-pyridone-5-carboxamide; N1-Methyl-4-pyridone-5-carboxamide; 1-Methylpyrrolinium; 2,6-Dihydroxynicotinate; 2,6-Dihydroxypseudooxynicotine; 4-Methylaminobutyrate; 2,6-Dihydroxy-N-methylmyosmine; Blue pigment; 2-Formylglutarate; (R)-Nicotine; (S)-2-(Hydroxymethyl)glutarate; N-Formylmaleamic acid; 4-Oxo-1-(3-pyridyl)-1-butanone; 3-Succinoylpyridine; 6-Hydroxy-3-succinoylpyridine; Pseudooxynicotine; 3,3'-Bipyridine-2,2',5,5',6,6'-hexol; 5-(N-Methyl-4,5-dihydro-1H-pyrrol-2-yl)pyridin-2-ol; N-Methylmyosmine

[Modules complete in this genome]
NAD biosynthesis, aspartate => quinolinate => NAD (M00115)

[Related pathways]
Citrate cycle (TCA cycle); Alanine, aspartate and glutamate metabolism; Tryptophan metabolism; Pyruvate metabolism; C5-Branched dibasic acid metabolism; Tropane, piperidine and pyridine alkaloid biosynthesis
